Target: NR0B1
Organism: Homo sapiens
Evidence: text mining, prediction, high-throughput screens or automatic expansion of pathway diagrams; not curated as such by hand
Identifier: P51843
Protein name: Nuclear receptor subfamily 0 group B member 1

Text-mined or predicted regulation:
NR0B1 (Nuclear receptor subfamily 0 group B member 1) induces transcription of NR0B1 [ExTRI; PMID 10446902, 10848616, 11427738, 12606353, 16206264, 16314306, 18591936, 9232190]
AR (Androgen receptor) induces transcription of NR0B1 [ExTRI; PMID 12081648, 16857744]
FLI1 (Friend leukemia integration 1 transcription factor) induces transcription of NR0B1 [ExTRI; PMID 16206264, 18591936]
WT1 (Wilms tumor protein) induces transcription of NR0B1 [ExTRI, GEREDB; PMID 10022915, 12151099]
NCOR2 (Nuclear receptor corepressor 2) induces transcription of NR0B1 [ExTRI; PMID 12771131]
NR1H4 (Bile acid receptor) induces transcription of NR0B1 [ExTRI; PMID 12660231]
NR4A1 (Nuclear receptor subfamily 4immunitygroup A member 1) induces transcription of NR0B1 [ExTRI; PMID 15155786]
NR5A2 (Nuclear receptor subfamily 5 group A member 2) induces transcription of NR0B1 [ExTRI; PMID 20937355]
TOX (Thymocyte selection-associated high mobility group box protein TOX) induces transcription of NR0B1 [ExTRI; PMID 8961266]
Transcription factors without a cited paper, each regulates transcription of NR0B1: CTCF, FOS, FOXA1, TFAP2C [PAZAR, DoRothEA confidence D]